# DNA damage response > mismatch repair (MMR) > MSH2-x mismatch repair heterodimer components > component MSH7

Organism: Zea mays
Source: MapMan bin assignment (MapMan store resource 537)

Genes assigned to this bin (1):
- LOC542006 (MutS homolog 2)

Identifier: 14.7.1.4
Parent bin: DNA damage response > mismatch repair (MMR) > MSH2-x mismatch repair heterodimer components
